A KEGG organism pathway
Organism: Archaeoglobus fulgidus DSM 8774 (Prokaryotes > Archaea > Methanobacteriota > Archaeoglobus)
Derived from the reference map by orthology, which does not show that the pathway is active here.

Reaction sequence 1:
Step 1: Phosphoenolpyruvate + CO2 => Oxaloacetate. Orthophosphate + Oxaloacetate <=> H2O + Phosphoenolpyruvate + CO2 (R00345, EC 4.1.1.31). Catalysed by phosphoenolpyruvate carboxylase: AFULGI_00017370.
Step 2: Oxaloacetate <=> (S)-Malate. (S)-Malate + NAD+ <=> Oxaloacetate + NADH + H+ (R00342, EC 1.1.1.37). Catalysed by malate dehydrogenase: AFULGI_00009390.

Further reactions:
Pyruvate <=> Acetyl-CoA. 2 Reduced ferredoxin + Acetyl-CoA + CO2 + 2 H+ <=> 2 Oxidized ferredoxin + Pyruvate + CoA (R01196, EC 1.2.7.1, 1.2.7.11). Catalysed by pyruvate ferredoxin oxidoreductase alpha subunit: AFULGI_00019500, AFULGI_00023210; pyruvate ferredoxin oxidoreductase beta subunit: AFULGI_00019510, AFULGI_00023200; pyruvate ferredoxin oxidoreductase delta subunit: AFULGI_00019490, AFULGI_00023220; pyruvate ferredoxin oxidoreductase gamma subunit: AFULGI_00019480, AFULGI_00023230; 2-oxoglutarate/2-oxoacid ferredoxin oxidoreductase subunit alpha: AFULGI_00004770, AFULGI_00008300; 2-oxoglutarate/2-oxoacid ferredoxin oxidoreductase subunit beta: AFULGI_00004760, AFULGI_00008310.
Pyruvate <=> Phosphoenolpyruvate. ATP + Pyruvate + H2O <=> AMP + Phosphoenolpyruvate + Orthophosphate (R00199, EC 2.7.9.2). Catalysed by pyruvate, water dikinase: AFULGI_00007920.
Acetyl phosphate => Acetate. Acetyl phosphate + H2O <=> Acetate + Orthophosphate (R00317, EC 3.6.1.7). Catalysed by acylphosphatase: AFULGI_00009040.
Acetate <=> Acetyl-CoA. ATP + Acetate + CoA <=> ADP + Acetyl-CoA + Orthophosphate (R00229, EC 6.2.1.13). Catalysed by acetate---CoA ligase (ADP-forming): AFULGI_00013100, AFULGI_00021980.
Acetate <=> Acetyl adenylate. ATP + Acetate <=> Diphosphate + Acetyl adenylate (R00316, EC 6.2.1.1). Catalysed by acetyl-CoA synthetase: AFULGI_00003670, AFULGI_00010650.
Acetyl adenylate <=> Acetyl-CoA. Acetyl adenylate + CoA <=> AMP + Acetyl-CoA (R00236, EC 6.2.1.1). Catalysed by acetyl-CoA synthetase: AFULGI_00003670, AFULGI_00010650.
Acetyl-CoA => Acetoacetyl-CoA. 2 Acetyl-CoA <=> CoA + Acetoacetyl-CoA (R00238, EC 2.3.1.9). Catalysed by acetyl-CoA C-acetyltransferase: AFULGI_00000160, AFULGI_00000320, AFULGI_00001870, AFULGI_00002770, AFULGI_00004420, AFULGI_00010570, AFULGI_00010580, AFULGI_00012960, AFULGI_00014010, AFULGI_00026810.
(S)-Malate <=> Pyruvate. (S)-Malate + NAD+ <=> Pyruvate + CO2 + NADH + H+ (R00214, EC 1.1.1.38). Catalysed by malate dehydrogenase (oxaloacetate-decarboxylating): AFULGI_00019780.
Pyruvate => Oxaloacetate. ATP + Pyruvate + HCO3- <=> ADP + Orthophosphate + Oxaloacetate (R00344, EC 6.4.1.1). Catalysed by pyruvate carboxylase subunit A: AFULGI_00002060; pyruvate carboxylase subunit B: AFULGI_00013500.
Acetyl-CoA => alpha-Isopropylmalate. alpha-Isopropylmalate + CoA <=> Acetyl-CoA + 3-Methyl-2-oxobutanoic acid + H2O (R01213, EC 2.3.3.13). Catalysed by 2-isopropylmalate synthase: AFULGI_00002050.
Oxaloacetate => Pyruvate. Oxaloacetate + 2 Sodium cation <=> Pyruvate + CO2 + 2 Sodium cation (R12212, EC 7.2.4.2). Catalysed by carboxybiotin decarboxylase: AFULGI_00023530.
(S)-Malate <=> Fumarate. (S)-Malate <=> Fumarate + H2O (R01082, EC 4.2.1.2). Catalysed by fumarate hydratase subunit alpha: AFULGI_00011960; fumarate hydratase subunit beta: AFULGI_00011950.
(R)-S-Lactoylglutathione => (R)-Lactate. (R)-S-Lactoylglutathione + H2O <=> Glutathione + (R)-Lactate (R01736, EC 3.1.2.6). Catalysed by hydroxyacylglutathione hydrolase: AFULGI_00002190.

Compounds on the reference map, across all species:
Pyruvate; Acetyl-CoA; Acetate; Oxaloacetate; Succinate; Formate; Thiamin diphosphate; Phosphoenolpyruvate; Malonyl-CoA; Acetaldehyde; Fumarate; (S)-Malate; (S)-Lactate; Acetyl phosphate; (R)-Lactate; Acetoacetyl-CoA; (S)-Lactaldehyde; Ethanol; Methylglyoxal; (R)-Lactaldehyde; (R)-2-Hydroxybutane-1,2,4-tricarboxylate; (R)-2-Ethylmalate; alpha-Isopropylmalate; Acetylenedicarboxylate; (R)-S-Lactoylglutathione; 2-Hydroxyethylenedicarboxylate; 2-(alpha-Hydroxyethyl)thiamine diphosphate; Acetyl adenylate; 2-Propylmalate; Enzyme N6-(lipoyl)lysine; Enzyme N6-(dihydrolipoyl)lysine; [Dihydrolipoyllysine-residue acetyltransferase] S-acetyldihydrolipoyllysine

This pathway is Pyruvate metabolism - Archaeoglobus fulgidus DSM 8774.
KEGG pathway afg00620
Class: Metabolism > Carbohydrate metabolism

Modules complete in this genome:
CAM (Crassulacean acid metabolism), dark (M00168)
Pyruvate oxidation, pyruvate => acetyl-CoA (M00307)

Related pathways:
Glycolysis / Gluconeogenesis; Citrate cycle (TCA cycle); Fatty acid biosynthesis; Alanine, aspartate and glutamate metabolism; Glycine, serine and threonine metabolism; Valine, leucine and isoleucine biosynthesis; Lysine biosynthesis; Glyoxylate and dicarboxylate metabolism; Propanoate metabolism; Butanoate metabolism; Nicotinate and nicotinamide metabolism
